# Pentose and glucuronate interconversions - Sinorhizobium fredii HH103
KEGG pathway sfh00040
Organism: Sinorhizobium fredii HH103 (Prokaryotes > Bacteria > Alphaproteobacteria > Sinorhizobium)
Genes are placed on KEGG's reference pathway by orthology. The organism may not use every step.
Class: Metabolism > Carbohydrate metabolism

Reactions:
  UDP-glucose <=> UDP-glucuronate. UDP-glucose + H2O + 2 NAD+ <=> UDP-glucuronate + 2 NADH + 2 H+ (R00286, EC 1.1.1.22). Catalysed by UDPglucose 6-dehydrogenase: rkpK (SFHH103_00768).
  D-Xylulose <=> D-Xylulose 5-phosphate. ATP + D-Xylulose <=> ADP + D-Xylulose 5-phosphate (R01639, EC 2.7.1.17). Catalysed by xylulokinase: xylB (SFHH103_02959).
  D-Glucose 1-phosphate => UDP-glucose. UTP + D-Glucose 1-phosphate <=> Diphosphate + UDP-glucose (R00289, EC 2.7.7.9). Catalysed by UTP--glucose-1-phosphate uridylyltransferase: exoN (SFHH103_02875), exoN (SFHH103_05373).
  D-Fructuronate <=> D-Mannonate. D-Mannonate + NAD+ <=> D-Fructuronate + NADH + H+ (R02454, EC 1.1.1.57). Catalysed by fructuronate reductase: SFHH103_05152.
  D-Mannonate <=> 2-Dehydro-3-deoxy-D-gluconate. D-Mannonate <=> 2-Dehydro-3-deoxy-D-gluconate + H2O (R05606, EC 4.2.1.8). Catalysed by mannonate dehydratase: uxuA (SFHH103_05286), uxuA (SFHH103_05531).
  L-Xylulose <=> L-Lyxose (R01906, EC 5.3.1.-). Catalysed by L-rhamnose isomerase / sugar isomerase: rhaI (SFHH103_00281).
  2,5-Dioxopentanoate => 2-Oxoglutarate. 2,5-Dioxopentanoate + NAD+ + H2O <=> 2-Oxoglutarate + NADH + H+ (R11768, EC 1.2.1.-). Catalysed by alpha-ketoglutaric semialdehyde dehydrogenase: SFHH103_02278.
  D-Xylose <=> D-Xylulose (R01432, EC 5.3.1.5). Catalysed by xylose isomerase: xylA (SFHH103_02958).
  Pectate => 4-(4-Deoxy-alpha-D-gluc-4-enuronosyl)-D-galacturonate. Pectate <=> 4-(4-Deoxy-alpha-D-gluc-4-enuronosyl)-D-galacturonate + Pectate (R02361, EC 4.2.2.2). Catalysed by pectate lyase: SFHH103_05854.
  5-Dehydro-4-deoxy-D-glucuronate <=> (4S)-4,6-Dihydroxy-2,5-dioxohexanoate (R04383, EC 5.3.1.17). Catalysed by 4-deoxy-L-threo-5-hexosulose-uronate ketol-isomerase: kduI (SFHH103_05450).
  2-Dehydro-3-deoxy-D-gluconate <=> (4S)-4,6-Dihydroxy-2,5-dioxohexanoate. 2-Dehydro-3-deoxy-D-gluconate + NAD+ <=> (4S)-4,6-Dihydroxy-2,5-dioxohexanoate + NADH + H+ (R01542, EC 1.1.1.127). Catalysed by 2-dehydro-3-deoxy-D-gluconate 5-dehydrogenase: kduD (SFHH103_05451).
  D-Ribulose 5-phosphate <=> D-Xylulose 5-phosphate (R01529, EC 5.1.3.1). Catalysed by ribulose-phosphate 3-epimerase: rpe (SFHH103_01410), rpe (SFHH103_05886).
  D-Ribulose <=> D-Ribulose 5-phosphate. ATP + D-Ribulose <=> ADP + D-Ribulose 5-phosphate (R01526, EC 2.7.1.47). Catalysed by D-ribulokinase: SFHH103_02332; D-ribulokinase: SFHH103_05473.
  D-Ribulose 1-phosphate <=> Glycerone phosphate + Glycolaldehyde (R12696, EC 4.1.2.17). Catalysed by L-fuculose-phosphate aldolase: fucA (SFHH103_05998).

Compounds on the reference map, across all species:
Pyruvate; 2-Oxoglutarate; UDP-glucose; D-Glucose 1-phosphate; Glycerone phosphate; Glycerol; UDP-glucuronate; D-Xylose; D-Glucuronate; D-Ribulose 5-phosphate; 2-Dehydro-3-deoxy-D-gluconate; D-Arabinose; D-Xylulose 5-phosphate; L-Arabinose; Glycolaldehyde; D-Ribulose; D-Xylulose; L-Xylulose; D-Galacturonate; Xylitol; 2,5-Dioxopentanoate; Pectate; Ribitol; D-Lyxose; D-Xylonate; L-Ribulose; D-Mannonate; L-Arabitol; D-Tagaturonate; 3-Dehydro-L-gulonate; Pectin; CDP-ribitol; L-Gulonate; D-Altronate; D-Fructuronate; D-Ribitol 5-phosphate; L-Ribulose 5-phosphate; L-Lyxose; D-Arabitol; D-Xylonolactone; Digalacturonate; L-Glyceraldehyde; D-Xylono-1,4-lactone; beta-D-Glucuronoside; L-Xylulose 5-phosphate; 2-Dehydro-3-deoxy-D-xylonate; 5-Dehydro-4-deoxy-D-glucuronate; (4S)-4,6-Dihydroxy-2,5-dioxohexanoate; (4R,5S)-4,5,6-Trihydroxy-2,3-dioxohexanoate; D-Glucuronate 1-phosphate; L-Xylonate; L-Lyxonate; 4-(4-Deoxy-alpha-D-gluc-4-enuronosyl)-D-galacturonate; L-Xylulose 1-phosphate; 3-Dehydro-L-gulonate 6-phosphate; L-Galactonate; 2-Dehydro-3-deoxy-L-galactonate; 3,6-Anhydro-alpha-L-galactopyranose; 3,6-Anhydro-L-galactonate; D-Ribulose 1-phosphate; 4-Deoxy-L-threo-hex-4-enopyranuronate

Related pathways:
  Glycolysis / Gluconeogenesis; Citrate cycle (TCA cycle); Pentose phosphate pathway; Galactose metabolism; Ascorbate and aldarate metabolism; Amino sugar and nucleotide sugar metabolism; Glycerolipid metabolism; Inositol phosphate metabolism; Riboflavin metabolism
